Organism: Rattus norvegicus (translated from human by orthology)
Evidence: text mining, prediction, high-throughput screens or automatic expansion of pathway diagrams; not curated as such by hand

Text-mined or predicted regulation:
- Ppara (Peroxisome proliferator-activated receptor alpha) induces transcription of [this gene product] [ARACNe-GTEx, GEREDB, KEGG, DoRothEA confidence D; PMID 12189208]
- Transcription factors without a cited paper, each regulates transcription of [this gene product]: A0A8I5ZMQ8, Foxa1, Gata3, Hnf4a, Mitf, Tfap2c [PAZAR, DoRothEA confidence D]; Jun, Smad1 [RegNetwork, TRED, DoRothEA confidence D]; Spi1 [JASPAR, PAZAR, DoRothEA confidence C]

Target: Ehhadh
Identifier: P07896
Protein name: Peroxisomal bifunctional enzyme